Threonine and Lysine Metabolism in Flammeovirga pacifica WPAGA1
Subsystem of EMBL GEMs Flammeovirga pacifica WPAGA1, a genome-scale metabolic model of Flammeovirga pacifica WPAGA1. It holds 12 reactions and 14 genes.
The model file names no subsystems; reactions are grouped by the subsystem or pathway that their identifiers have in BiGG, VMH, KEGG or MetaCyc, so a group may be only a fragment of its pathway.

1. Aspartate kinase, EC 2.7.2.4
   L-Aspartate + ATP <-> 4-Phospho-L-aspartate + ADP  (cytosol)
   Genes: WP_044223925.1 or WP_044228605.1

2. Aspartate-semialdehyde dehydrogenase, EC 1.2.1.11
   L-Aspartate 4-semialdehyde + NADP+ + Phosphate <-> 4-Phospho-L-aspartate + H+ + NADPH  (cytosol)
   Genes: WP_044222815.1

3. L-allo-threonine dehydrogenase, EC 1.1.1.381
   L-Allo-threonine + NADP+ <-> L-2-Amino-3-oxobutanoate + H+ + NADPH  (cytosol)
   Genes: WP_044220203.1 or WP_044229406.1

4. Homoserine dehydrogenase (NADPH), EC 1.1.1.3
   L-Homoserine + NADP+ <-> L-Aspartate 4-semialdehyde + H+ + NADPH  (cytosol)
   Genes: WP_044228605.1

5. Dihydrodipicolinate synthase
   L-Aspartate 4-semialdehyde + Pyruvate -> 2,3-Dihydrodipicolinate + H+ + 2 H2O  (cytosol)
   Genes: WP_044222220.1

6. Dihydrodipicolinate reductase (NADPH), EC 1.3.1.26
   2,3-Dihydrodipicolinate + H+ + NADPH -> NADP+ + 2,3,4,5-Tetrahydrodipicolinate  (cytosol)
   Genes: WP_044223268.1

7. Tetrahydrodipicolinate succinylase, EC 2.3.1.117
   H2O + Succinyl-CoA + 2,3,4,5-Tetrahydrodipicolinate -> CoA + N-Succinyl-2-L-amino-6-oxoheptanedioate  (cytosol)
   Genes: WP_044218959.1

8. Succinyldiaminopimelate transaminase, EC 2.6.1.17
   2-Oxoglutarate + N-Succinyl-LL-2,6-diaminoheptanedioate <-> L-Glutamate + N-Succinyl-2-L-amino-6-oxoheptanedioate  (cytosol)

9. Succinyl-diaminopimelate desuccinylase, EC 3.5.1.18
   H2O + N-Succinyl-LL-2,6-diaminoheptanedioate -> LL-2,6-Diaminoheptanedioate + Succinate  (cytosol)
   Genes: WP_044223229.1 or WP_044224983.1

10. Diaminopimelate epimerase, EC 5.1.1.7
   LL-2,6-Diaminoheptanedioate <-> Meso-2,6-Diaminoheptanedioate  (cytosol)
   Genes: WP_044222785.1

11. Diaminopimelate decarboxylase, EC 4.1.1.20
   Meso-2,6-Diaminoheptanedioate + H+ -> CO2 + L-Lysine  (cytosol)
   Genes: WP_044221215.1 or WP_044223719.1

12. Threonine synthase, EC 4.2.3.1
   H2O + O-Phospho-L-homoserine -> Phosphate + L-Threonine  (cytosol)
   Genes: WP_044228253.1